MapMan bin: External stimuli response > gravity > sensing and signalling
Species: Lactuca sativa
Database: MapMan bin assignment (PLAZA 5.0)
Identifier: 26.3.1
Parent bin: External stimuli response > gravity
Child terms with annotated genes: External stimuli response > gravity > sensing and signalling > ubiquitin protein ligase (SGR9) (1); External stimuli response > gravity > sensing and signalling > signalling protein factor (LAZY) (6); External stimuli response > gravity > sensing and signalling > regulatory protein factor (RLD) (3); External stimuli response > gravity > sensing and signalling > transcription factor (SHR) (3); External stimuli response > gravity > sensing and signalling > transcription factor (SCR) (1); External stimuli response > gravity > sensing and signalling > ubiquitin protein ligase (WAV3) (3); External stimuli response > gravity > sensing and signalling > signalling protein factor (ARG1) (4)

External stimuli response > gravity > sensing and signalling > ubiquitin protein ligase (SGR9) (1):
- Lsat_1_v5_gn_6_32220

External stimuli response > gravity > sensing and signalling > signalling protein factor (LAZY) (6):
- Lsat_1_v5_gn_8_147540
- Lsat_1_v5_gn_3_31200
- Lsat_1_v5_gn_5_139841
- Lsat_1_v5_gn_4_162300
- Lsat_1_v5_gn_4_92641
- Lsat_1_v5_gn_1_37921

External stimuli response > gravity > sensing and signalling > regulatory protein factor (RLD) (3):
Lsat_1_v5_gn_1_8600, Lsat_1_v5_gn_6_98720, Lsat_1_v5_gn_3_110861

External stimuli response > gravity > sensing and signalling > transcription factor (SHR) (3):
Lsat_1_v5_gn_2_82741, Lsat_1_v5_gn_3_110621, Lsat_1_v5_gn_3_86920

External stimuli response > gravity > sensing and signalling > transcription factor (SCR) (1):
- Lsat_1_v5_gn_5_153460

External stimuli response > gravity > sensing and signalling > ubiquitin protein ligase (WAV3) (3):
- Lsat_1_v5_gn_6_106881
- Lsat_1_v5_gn_4_158780
- Lsat_1_v5_gn_3_84301

External stimuli response > gravity > sensing and signalling > signalling protein factor (ARG1) (4):
Lsat_1_v5_gn_4_16180, Lsat_1_v5_gn_8_160460, Lsat_1_v5_gn_3_57780, Lsat_1_v5_gn_4_6500
